Cysteine biosynthesis in Halapricum salinum CBA1105

Genome GCF_004799665.1 (Euryarchaeota); 4 of 8 orthologous groups present.

- CysH, Phosphoadenylyl sulfate (PAPS) reductase (COG0175; EC 1.8.4.8): DV733_RS09390 (WP_049994942.1, 497 aa), DV733_RS14990 (WP_049992790.1, 325 aa)
  [thioredoxin]-disulfide + sulfite + adenosine 3',5'-bisphosphate + 2 H(+) = [thioredoxin]-dithiol + 3'-phosphoadenylyl sulfate
- CysI, Sulfite reductase beta subunit (hemoprotein) (COG0155; EC 1.8.1.2): DV733_RS06350 (WP_049995550.1, 589 aa)
  hydrogen sulfide + 3 NADP(+) + 3 H2O = sulfite + 3 NADPH + 4 H(+)
- CysE, Serine acetyltransferase (COG1045; EC 2.3.1.30): DV733_RS16775 (WP_079979381.1, 217 aa)
  L-serine + acetyl-CoA = O-acetyl-L-serine + CoA
- CysK, Cysteine synthase (COG0031; EC 2.5.1.47): DV733_RS12080 (WP_049994462.1, 300 aa), DV733_RS13805 (WP_049992577.1, 303 aa)
  O-acetyl-L-serine + hydrogen sulfide = L-cysteine + acetate
Not found in this genome: CysN (COG2895), MET3 (COG2046), CysC (COG0529), CysJ (COG0369)
